Exchange and demand reactions in Nocardia asteroides NBRC 15531
Subsystem of EMBL GEMs Nocardia asteroides NBRC 15531, a genome-scale metabolic model of Nocardia asteroides NBRC 15531. It holds 136 reactions.

Boundary reactions, extracellular space, both ways: D-Glucose; H2O; H+; 3 Hydroxyphenylacetic acid; 4-Aminobenzoate; 4-Hydroxybenzaldehyde; 4-Hydroxybenzoate; L-Alanine; Chloride; L-Arabinose; L Arabinitol; 4-Aminobutanoate; Acetaldehyde; N-Acetyl-D-glucosamine; Choline; Phosphate; Acetyl-cystine-bimane; Adenosine; Inosine; Ammonium; Acetamide; L-Malate; L-Asparagine; L-Cysteine; D-Alanine; L-Glutamine; Glycine; L-Serine; L-Threonine; L-Arginine; Allantoin; Maltose; D Arabinose; Fe3+; L-Lysine; Ornithine; Arsenite; Arsenate; Potassium; L-Proline; Cellobiose; Methanol; Alpha Methyl D glucoside; Beta Methylglucoside; Bimane; R R 2 3 Butanediol; Butanesulfonate; Butanesulfonate; Benzoate; Calcium; Citrate; Magnesium; Mn2+; Co2+; Zinc; Succinate; Formate; CO2; L-Carnitine; Cytosine; Cu2+; Cu+; Cyanate; O2; L-Glutamate; Cytidine; Diacetyl; Deoxyadenosine; Decanoate (n-C10:0); Deoxyribose; D-Serine; Ethanolamine; Ethanesulfonate; Ethanesulfonate; Fe2+; Enterochelin; Folate; D-Fructose; Fumarate; D-Galactose; D-Glucosamine; Reduced glutathione; D-Gluconate; D Gluconate; D-Glucuronate; Glycerol 3-phosphate; D-Glyceraldehyde; Glycine betaine; Guanosine; Guanine; Hydrogen sulfide; 3-hydroxycinnamic acid; Protoheme; Hexanesulfonate; L-Histidine; 4-Hydroxyphenylacetate; 3-(3-hydroxy-phenyl)propionate; Hypoxanthine; Taurine; Isobutyrate; Myo-Inositol; Isethionic acid; Isethionate; Lactose; L-Lactate; Maltoheptaose; D-Mannose; L-Methionine; Methanesulfonate; Nitrite; Nitrate; Nitric oxide; Undecaprenyl diphosphate galactose-rhamnose-mannose-abequose-acetyl; Octanoate (n-C8:0); Phenylacetic acid; Phthiocerol dimycocerosate A (Mtb); (R)-Pantothenate; Propionate (n-C3:0); Putrescine; P-methyltoluene; Sulfate; Spermidine; D-Ribose; Salmochelin-S4-Fe-III; Salmochelin-S4; Shikimate; Sulfur; Sulfoacetate; Sulfoacetate; D-tartrate; Trehalose; Thiosulfate; Xanthine; Xanthosine.

Boundary reactions, cytosol, leaves the system: 4-Hydroxy-benzyl alcohol; Siroheme.